EMBL GEMs Zobellia uliginosa MAR 2009 138: Glutamate metabolism
Organism: Zobellia uliginosa MAR 2009 138
7 reactions and 11 genes.
The model file names no subsystems; reactions are grouped by the subsystem or pathway that their identifiers have in BiGG, VMH, KEGG or MetaCyc, so a group may be only a fragment of its pathway.

- L-Glutamine + H2O => L-Glutamate + Ammonium in the periplasm. Glutaminase (EC 6.3.5.5), encoded by WP_038234511.1 or WP_038237848.1.
- ATP + L-Glutamate + Ammonium => ADP + L-Glutamine + H+ + Phosphate in the cytosol. Glutamine synthetase (EC 6.3.1.2), encoded by WP_038238656.1 or WP_038238658.1.
- L-Glutamine + H2O => L-Glutamate + Ammonium in the cytosol. Glutaminase (EC 6.3.5.5), encoded by WP_038232634.1 or WP_038234511.1.
- L-Glutamate + H+ => 4-Aminobutanoate + CO2 in the cytosol. Glutamate Decarboxylase (EC 4.1.1.15), encoded by WP_051915372.1.
- L-Glutamate + H2O + Nicotinamide adenine dinucleotide => 2-Oxoglutarate + H+ + Nicotinamide adenine dinucleotide - reduced + Ammonium in the cytosol. Glutamate dehydrogenase  NAD (EC 1.4.1.4), encoded by WP_038234045.1 or WP_038236206.1.
- L-Glutamate + H2O + Nicotinamide adenine dinucleotide phosphate <=> 2-Oxoglutarate + H+ + Nicotinamide adenine dinucleotide phosphate - reduced + Ammonium in the cytosol. Glutamate dehydrogenase (NADP) (EC 1.4.1.4), encoded by WP_038235339.1 or WP_038236206.1.
- 2-Oxoglutarate + L-Glutamine + H+ + Nicotinamide adenine dinucleotide phosphate - reduced => 2 L-Glutamate + Nicotinamide adenine dinucleotide phosphate in the cytosol. Glutamate synthase (NADPH) (EC 1.4.1.13), encoded by WP_038235342.1 and WP_038235345.1.